leucopelargonidin and leucocyanidin biosynthesis in Chlorella ohadii
Subsystem of Chlorella Ohadii GEM (fayazsoleymani/c_ohadii_GEM), a genome-scale metabolic model of Chlorella ohadii. It holds 3 reactions and 7 genes.

1. UDP-glucose:dolichyl-phosphate glucosyltransferase, EC 2.4.1.117
   DOLICHOLP + UDP-alpha-D-glucose -> UDP + CPD-166  (endoplasmicReticulum)
   Genes: KAI7838877.1
   KEGG R01005

2. dethiobiotin synthetase, EC 6.3.3.3
   ATP + 7,8-diaminopelargonate + CO2 -> ADP + dethiobiotin + 3 H+ + phosphate  (mitochondrion)
   Genes: KAI7844856.1
   KEGG R03182

3. acetyl-CoA C-octanoyltransferase, EC 2.3.1.9, 2.3.1.16
   coenzyme A + 3-oxodecanoyl-CoA -> acetyl-CoA + octanoyl-CoA  (cytoplasm)
   Genes: KAI7843662.1 or KAI7840879.1 or KAI7842236.1 or KAI7840880.1 or KAI7843663.1
   KEGG R03778